Putrescine degradation in Calypte anna

Class: Amine and polyamine degradation. Proteins placed by automatic annotation (unreviewed entries).

Sub-pathway: N-acetylputrescine from putrescine
Step 1 of 1: diamine N-acetyltransferase (EC 2.3.1.57). Genes: N300_06064 (A0A091HQ36)
  an alkane-alpha,omega-diamine + acetyl-CoA = an N-acetylalkane-alpha,omega-diamine + CoA + H(+) [RHEA:11116]
  spermine + acetyl-CoA = N(1)-acetylspermine + CoA + H(+) [RHEA:33099]
  spermidine + acetyl-CoA = N(1)-acetylspermidine + CoA + H(+) [RHEA:28150]
